A KEGG organism pathway
Organism: Candidatus Jettenia sp. (Prokaryotes > Bacteria > Planctomycetota > Jettenia)
Projected from a reference pathway through KEGG orthologs, so not all of it need apply to this organism.
Only part of this genome's gene assignments is listed here.

Reactions:
  L-Tyrosine <=> 3-(4-Hydroxyphenyl)pyruvate. L-Tyrosine + 2-Oxoglutarate <=> 3-(4-Hydroxyphenyl)pyruvate + L-Glutamate (R00734, EC 2.6.1.1, 2.6.1.9). Catalysed by aspartate aminotransferase: L3J17_12755, L3J17_15650; histidinol-phosphate aminotransferase: hisC (L3J17_12505); aspartate aminotransferase: L3J17_14105.

This pathway is Tyrosine metabolism - Candidatus Jettenia sp..
KEGG pathway jet00350
Class: Metabolism > Amino acid metabolism
